L-valine degradation in Massarina eburnea CBS 473.64

Class: Amino-acid degradation. Proteins placed by automatic annotation (unreviewed entries).

Member: 3-hydroxyisobutyrate dehydrogenase (EC 1.1.1.31). Genes: P280DRAFT_389678 (A0A6A6SFG7)
  3-hydroxy-2-methylpropanoate + NAD(+) = 2-methyl-3-oxopropanoate + NADH + H(+) [RHEA:17681]
